Organism: Helicobacter typhlonius. Proteins placed by automatic annotation (unreviewed entries).

Sub-pathway: 1-deoxy-D-xylulose 5-phosphate from D-glyceraldehyde 3-phosphate and pyruvate
Step 1 of 1: 1-deoxy-D-xylulose-5-phosphate synthase (EC 2.2.1.7). Genes: dxs (LS75_002395, A0A0S4PW89)
  D-glyceraldehyde 3-phosphate + pyruvate + H(+) = 1-deoxy-D-xylulose 5-phosphate + CO2 [RHEA:12605]

Pathway: 1-deoxy-D-xylulose 5-phosphate biosynthesis (metabolic intermediate biosynthesis) in Helicobacter typhlonius.
